Pathway: Vancomycin resistance - Fructilactobacillus sanfranciscensis
KEGG pathway lsn01502
Organism: Fructilactobacillus sanfranciscensis (Prokaryotes > Bacteria > Bacilli > Fructilactobacillus)
Projected from a reference pathway through KEGG orthologs, so not all of it need apply to this organism.
Class: Human Diseases > Drug resistance: antimicrobial

Vancomycin (VCM) is a glycopeptide antibiotic agent that inhibits the synthesis of peptidolgycan in the production of bacterial cell walls. It is active in most Gram-positive bacteria and acts by binding to the D-Ala-D-Ala C-terminus of pentapeptide, thus blocking the addition of subunits to the peptidoglycan backbone. The resistance to VCM was first described among enterococci in the late 1980s in Europe. Subsequently, vancomycin-resistant enteococci (VRE) have been observed in many countries. The genes encoding resistance are carried on plasmids that can tranfer themselves from cell to cell and on tranponsons that can jump from plamids to the chromosome. Up to now, at least six resistance operon types are characterized, namely VanA, VanB, VanC, VanD, VanE and VanG. The VanA and VanB operons are detected on plasmids or in the chromosome, whereas the rest are found in the chromosome. In addition, Streptomyces, which is non-pathogenic, non-glycopeptide-producing actinomycete, also shows high-level resistance to VCM. In Streptomyces, novel genes (vanK and vanJ) are characterized with no counterparts found in the resistance clusters of pathogenic bacteria. The expression of vancomycin resistance pathway is induced by the VanS-VanR two component system, and D-Ala-D-Lac or D-Ala-D-Ser dipsipeptides are formed in place of D-Ala-D-Ala dipeptide. Thus, VCM cannot bind to pentadepsipeptide[D-Lac] or pentadepsipeptide[D-Ser]. The D-Ala-D-Lac variation shows high levels of resistance to VCM, especially in VanA type, wheras the D-Ala-D-Ser variation shows low levels of resistance. The modified pepidoglycan can interact with cross-linking enzymes (PBPs), thus cell wall is successfully formed.

## Genes
* ddl (LSA_09330): D-alanine--D-alanine ligase [K01921; EC 6.3.2.4]
* alr (LSA_04210): Alanine racemase [K01775; EC 5.1.1.1]
* murF (LSA_04190): UDP-N-acetylmuramoyl-tripeptide--D-alanyl-D-alani ne ligase [K01929; EC 6.3.2.10]
* mraY (LSA_10140): Phospho-N-acetylmuramoyl-pentapeptide-transferase [K01000; EC 2.7.8.13]
* murG (LSA_10120): UDP-N-acetylglucosamine:LPS N-acetylglucosamine transferase [K02563; EC 2.4.1.227]
